L-arginine biosynthesis in Flexistipes sinusarabici DSM 4947

Class: Amino-acid biosynthesis. Proteins placed by automatic annotation (unreviewed entries).

Sub-pathway: N(2)-acetyl-L-ornithine from L-glutamate
Step 1 of 4: amino-acid N-acetyltransferase (EC 2.3.1.1); glutamate N-acetyltransferase (EC 2.3.1.35). Genes: argJ (Flexsi_2215, F8E5Z5)
  L-glutamate + acetyl-CoA = N-acetyl-L-glutamate + CoA + H(+) [RHEA:24292]
  N(2)-acetyl-L-ornithine + L-glutamate = N-acetyl-L-glutamate + L-ornithine [RHEA:15349]
Step 2 of 4: acetylglutamate kinase (EC 2.7.2.8). Genes: argB (Flexsi_0093, F8E774)
  N-acetyl-L-glutamate + ATP = N-acetyl-L-glutamyl 5-phosphate + ADP [RHEA:14629]
Step 3 of 4: N-acetyl-gamma-glutamyl-phosphate reductase (EC 1.2.1.38). Genes: argC (Flexsi_2216, F8E5Z6)
  N-acetyl-L-glutamate 5-semialdehyde + phosphate + NADP(+) = N-acetyl-L-glutamyl 5-phosphate + NADPH + H(+) [RHEA:21588]
Step 4 of 4: acetylornithine transaminase (EC 2.6.1.11). Genes: argD (Flexsi_2068, F8E559)
  N(2)-acetyl-L-ornithine + 2-oxoglutarate = N-acetyl-L-glutamate 5-semialdehyde + L-glutamate [RHEA:18049]

Sub-pathway: carbamoyl phosphate from bicarbonate
Step 1 of 1: carbamoyl-phosphate synthase (glutamine-hydrolyzing) (EC 6.3.5.5). Genes: carA (Flexsi_1912, F8E4C0)
  hydrogencarbonate + L-glutamine + 2 ATP + H2O = carbamoyl phosphate + L-glutamate + 2 ADP + phosphate + 2 H(+) [RHEA:18633]
  L-glutamine + H2O = L-glutamate + NH4(+) [RHEA:15889]
Step 1 of 1: carbamoyl-phosphate synthase (glutamine-hydrolyzing) (EC 6.3.5.5); carbamoyl-phosphate synthase (ammonia) (EC 6.3.4.16). Genes: carB (Flexsi_1218, F8E710)
  hydrogencarbonate + L-glutamine + 2 ATP + H2O = carbamoyl phosphate + L-glutamate + 2 ADP + phosphate + 2 H(+) [RHEA:18633]
  hydrogencarbonate + NH4(+) + 2 ATP = carbamoyl phosphate + 2 ADP + phosphate + 2 H(+) [RHEA:18029]

Sub-pathway: L-arginine from L-ornithine and carbamoyl phosphate
Step 2 of 3: argininosuccinate synthase (EC 6.3.4.5). Genes: argG (Flexsi_2030, F8E523)
  L-citrulline + L-aspartate + ATP = 2-(N(omega)-L-arginino)succinate + AMP + diphosphate + H(+) [RHEA:10932]
Step 3 of 3: argininosuccinate lyase (EC 4.3.2.1). Genes: argH (Flexsi_0629, F8E3N3)
  2-(N(omega)-L-arginino)succinate = fumarate + L-arginine [RHEA:24020]
